One subsystem of EMBL GEMs Leifsonia xyli SE134, a genome-scale metabolic model of Leifsonia xyli SE134: 3 reactions and 3 genes.
The model file names no subsystems; reactions are grouped by the subsystem or pathway that their identifiers have in BiGG, VMH, KEGG or MetaCyc, so a group may be only a fragment of its pathway.

1. Acetoin dehydrogenase, EC 1.1.1.303
   Nicotinamide adenine dinucleotide + R Acetoin -> H+ + Nicotinamide adenine dinucleotide - reduced + Diacetyl  (cytosol)
   Genes: WP_064109560.1

2. Acetoin dehydrogenase
   Nicotinamide adenine dinucleotide phosphate + R Acetoin -> H+ + Nicotinamide adenine dinucleotide phosphate - reduced + Diacetyl  (cytosol)
   Genes: WP_064109560.1

3. HCO3 equilibration reaction, EC 4.2.1.1
   CO2 + H2O <-> H+ + Bicarbonate  (cytosol)
   Genes: WP_064109469.1 or WP_064110715.1 (can also be spontaneous)

Subsystem: Butanoate metabolism